# D-Amino acid metabolism - Flagellimonas alginilytica
KEGG pathway faj00470
Organism: Flagellimonas alginilytica (Prokaryotes > Bacteria > Bacteroidota > Flagellimonas)
Projected from a reference pathway through KEGG orthologs, so not all of it need apply to this organism.
Only part of this genome's gene assignments is listed here.
Class: Metabolism > Metabolism of other amino acids

Reactions:
* L-Alanine <=> D-Alanine (R00401, EC 5.1.1.1). Catalysed by alanine racemase: alr (ABTP35_06200).
* D-Glutamate => UDP-N-acetylmuramoyl-L-alanyl-D-glutamate. ATP + UDP-N-acetylmuramoyl-L-alanine + D-Glutamate <=> ADP + Orthophosphate + UDP-N-acetylmuramoyl-L-alanyl-D-glutamate (R02783, EC 6.3.2.9). Catalysed by UDP-N-acetylmuramoylalanine--D-glutamate ligase: murD (ABTP35_10680).
* L-Glutamate <=> D-Glutamate (R00260, EC 5.1.1.3). Catalysed by glutamate racemase: murI (ABTP35_10285).
* LL-2,6-Diaminoheptanedioate <=> meso-2,6-Diaminoheptanedioate (R02735, EC 5.1.1.7). Catalysed by diaminopimelate epimerase: dapF (ABTP35_00035).
* meso-2,6-Diaminoheptanedioate => L-Lysine. meso-2,6-Diaminoheptanedioate <=> L-Lysine + CO2 (R00451, EC 4.1.1.20). Catalysed by diaminopimelate decarboxylase: lysA (ABTP35_01935).
